L-proline degradation into L-glutamate in Roseisalinus antarcticus

Class: Amino-acid degradation. Proteins placed by automatic annotation (unreviewed entries).

Sub-pathway: L-glutamate from L-proline
Step 2 of 2: L-glutamate gamma-semialdehyde dehydrogenase (EC 1.2.1.88); proline dehydrogenase (EC 1.5.5.2). Genes: putA (ROA7023_00967, A0A1Y5RYE4)
  L-glutamate 5-semialdehyde + NAD(+) + H2O = L-glutamate + NADH + 2 H(+) [RHEA:30235]
  L-proline + a quinone = (S)-1-pyrroline-5-carboxylate + a quinol + H(+) [RHEA:23784]
